MapMan bin: Chromatin organisation > nucleosome remodeling > other chromatin remodeling activities > SSO1653-like group > chromatin remodeling factor (SHPRH)
Species: Panicum hallii
Database: MapMan bin assignment (PLAZA 5.0)
Identifier: 12.4.8.2.1
Parent bin: Chromatin organisation > nucleosome remodeling > other chromatin remodeling activities > SSO1653-like group

Genes assigned to this bin (2):
- Pahal.2G489400
- Pahal.5G017600
